A KEGG organism pathway
Organism: Prionailurus viverrinus (fishing cat) (Eukaryotes > Animals > Mammals > Carnivora)
The steps and any description are KEGG's general ones. This genome's genes are matched to them by orthology.

## Interactions and regulation (reference wiring, genes placed by orthology)
* EGF group (EGF, PDGFA, PDGFB, PDGFD, PDGFC) activates EGFR/PDGFRA/PDGFRB.
* EGFR/PDGFRA/PDGFRB activates GRB2 and PIK3CD group (PIK3CD, PIK3CB, PIK3CA, PIK3R2, PIK3R1, PIK3R3).
* GRB2 activates SOS1/SOS2.
* SOS1/SOS2 activates HRAS/KRAS/NRAS.
* HRAS/KRAS/NRAS activates RAF1 and RALGDS/125162371 [RALGDS].
* HRAS/KRAS/NRAS indirectly activates PLD2/PLD1 and PLCG1.
* RAF1 indirectly activates PLD2/PLD1 and CHKB/CHKA.
* RAF1 activates MAP2K1/MAP2K2 by phosphorylation.
* MAP2K1/MAP2K2 activates MAPK1/MAPK3 by phosphorylation.
* MAPK1/MAPK3 inhibits PCYT1B/PCYT1A by phosphorylation.
* MAPK1/MAPK3 induces expression of PLA2G4A group (PLA2G4A, PLA2G4E, PLA2G4F, PLA2G4D).
* RALGDS/125162371 [RALGDS] activates MAPK8/MAPK10/MAPK9.
* RALGDS/125162371 [RALGDS] indirectly activates PLD2/PLD1 and CHKB/CHKA.
* MAPK8/MAPK10/MAPK9 inhibits PCYT1B/PCYT1A by phosphorylation.
* MAPK8/MAPK10/MAPK9 induces expression of PLA2G4A group.
* PIK3CD group activates Phosphatidylinositol-3,4,5-trisphosphate.
* PIK3CD group indirectly activates CHKB/CHKA and PLD2/PLD1.
* Phosphatidylinositol-3,4,5-trisphosphate activates PDPK1.
* PDPK1 activates AKT2/AKT3/AKT1.
* AKT2/AKT3/AKT1 inhibits TSC1/TSC2 by phosphorylation.
* RHEB activates MTOR.
* MTOR activates RPS6KB2/RPS6KB1 by phosphorylation.
* MTOR inhibits EIF4EBP1 by phosphorylation.
* SP1 indirectly activates SLC5A7 group (SLC5A7, SLC44A1, SLC44A2, SLC44A4, SLC44A5, SLC44A3, SLC22A1, SLC22A3, SLC22A5, SLC22A4, 125166130 [SLC22A2]).
* HIF1A indirectly activates CHKB/CHKA.
* Phosphatidate activates RAF1, MTOR, PIP5K1B/PIP5K1A/PIP5K1C and RAC1/RAC2/RAC3.
* RAC1/RAC2/RAC3 indirectly activates WASF1/WASF2/WASF3.
* PIP5K1B/PIP5K1A/PIP5K1C indirectly activates WAS.
* JUN/FOS indirectly activates CHKB/CHKA.
* SP1 indirectly activates PLD2/PLD1.
* SP1 indirectly activates PCYT1B/PCYT1A.
* Diacylglycerol activates PRKCA/PRKCB/PRKCG.

## Genes
* PIP5K1B (125150114): phosphatidylinositol 4-phosphate 5-kinase type-1 beta isoform X1 [K00889; EC 2.7.1.68]
* PIP5K1A (125159487): phosphatidylinositol 4-phosphate 5-kinase type-1 alpha isoform X1 [K00889; EC 2.7.1.68]
* PIP5K1C (125160066): phosphatidylinositol 4-phosphate 5-kinase type-1 gamma isoform X1 [K00889; EC 2.7.1.68]
* DGKE (125151436): diacylglycerol kinase epsilon isoform X1 [K00901; EC 2.7.1.107]
* DGKK (125157283): diacylglycerol kinase kappa [K00901; EC 2.7.1.107]
* DGKQ (125159157): diacylglycerol kinase theta isoform X1 [K00901; EC 2.7.1.107]
* DGKB (125160099): diacylglycerol kinase beta isoform X1 [K00901; EC 2.7.1.107]
* DGKI (125160819): diacylglycerol kinase iota isoform X1 [K00901; EC 2.7.1.107]
* DGKH (125166379): diacylglycerol kinase eta isoform X1 [K00901; EC 2.7.1.107]
* DGKA (125170845): diacylglycerol kinase alpha isoform X1 [K00901; EC 2.7.1.107]
* DGKD (125172836): diacylglycerol kinase delta isoform X1 [K00901; EC 2.7.1.107]
* DGKG (125175682): diacylglycerol kinase gamma [K00901; EC 2.7.1.107]
* DGKZ (125176299): diacylglycerol kinase zeta isoform X1 [K00901; EC 2.7.1.107]
* PIK3CD (125172980): phosphatidylinositol 4,5-bisphosphate 3-kinase catalytic subunit delta isoform isoform X1 [K00922; EC 2.7.1.153]
* PIK3CB (125174838): phosphatidylinositol 4,5-bisphosphate 3-kinase catalytic subunit beta isoform [K00922; EC 2.7.1.153]
* PIK3CA (125175184): phosphatidylinositol 4,5-bisphosphate 3-kinase catalytic subunit alpha isoform [K00922; EC 2.7.1.153]
* PCYT1B (125157211): choline-phosphate cytidylyltransferase B isoform X1 [K00968; EC 2.7.7.15]
* PCYT1A (125174947): choline-phosphate cytidylyltransferase A isoform X1 [K00968; EC 2.7.7.15]
* CHPT1 (125171034): cholinephosphotransferase 1 isoform X1 [K00994; EC 2.7.8.2]
* PLPP2 (125159747): phospholipid phosphatase 2 isoform X1 [K01080; EC 3.1.3.4, 3.1.3.113, 3.1.3.114, 3.1.3.115]
* PLPP1 (125163374): phospholipid phosphatase 1 isoform X1 [K01080; EC 3.1.3.4, 3.1.3.113, 3.1.3.114, 3.1.3.115]
* PLPP3 (125172547): phospholipid phosphatase 3 [K01080; EC 3.1.3.4, 3.1.3.113, 3.1.3.114, 3.1.3.115]
* PLD2 (125151242): phospholipase D2 [K01115; EC 3.1.4.4]
* PLD1 (125174683): phospholipase D1 isoform X1 [K01115; EC 3.1.4.4]
* PLCG1 (125161716): 1-phosphatidylinositol 4,5-bisphosphate phosphodiesterase gamma-1 isoform X1 [K01116; EC 3.1.4.11]
* PIK3R2 (125150373): phosphatidylinositol 3-kinase regulatory subunit beta [K02649]
* PIK3R1 (125161995): phosphatidylinositol 3-kinase regulatory subunit alpha isoform X1 [K02649]
* PIK3R3 (125172124): phosphatidylinositol 3-kinase regulatory subunit gamma isoform X1 [K02649]
* PRKCA (125151135): protein kinase C alpha type [K02677; EC 2.7.11.13]
* HRAS (125146782): GTPase HRas isoform X1 [K02833]
* SOS1 (125161831): son of sevenless homolog 1 isoform X1 [K03099]
* SOS2 (125167677): son of sevenless homolog 2 isoform X1 [K03099]
* EGF (125164093): pro-epidermal growth factor [K04357]
* PDGFA (125154510): platelet-derived growth factor subunit A isoform X1 [K04359]
* EGFR (125160878): epidermal growth factor receptor isoform X1 [K04361; EC 2.7.10.1]
* PDGFRA (125163328): platelet-derived growth factor receptor alpha [K04363; EC 2.7.10.1]
* GRB2 (125151442): growth factor receptor-bound protein 2 [K04364]
* RAF1 (125152491): RAF proto-oncogene serine/threonine-protein kinase isoform X1 [K04366; EC 2.7.11.1]
* MAP2K1 (125167652): dual specificity mitogen-activated protein kinase kinase 1 [K04368; EC 2.7.12.2]
* MAP2K2 (125149335): dual specificity mitogen-activated protein kinase kinase 2 [K04369; EC 2.7.12.2]
* MAPK1 (125149069): mitogen-activated protein kinase 1 [K04371; EC 2.7.11.24]
* MAPK3 (125154521): mitogen-activated protein kinase 3 isoform X1 [K04371; EC 2.7.11.24]
* FOS (125168871): protein c-Fos [K04379]
* RAC1 (125154068): ras-related C3 botulinum toxin substrate 1 isoform X1 [K04392]
* MAPK8 (125148372): mitogen-activated protein kinase 8 isoform X1 [K04440; EC 2.7.11.24]
* MAPK10 (125164491): mitogen-activated protein kinase 10 isoform X1 [K04440; EC 2.7.11.24]
* MAPK9 (125167460): mitogen-activated protein kinase 9 isoform X1 [K04440; EC 2.7.11.24]
* JUN (125173215): transcription factor Jun [K04448]
* AKT2 (125152911): RAC-beta serine/threonine-protein kinase isoform X1 [K04456; EC 2.7.11.1]
* AKT3 (125155304): RAC-gamma serine/threonine-protein kinase isoform X1 [K04456; EC 2.7.11.1]
* AKT1 (125167750): RAC-alpha serine/threonine-protein kinase [K04456; EC 2.7.11.1]
* SP1 (125169758): transcription factor Sp1 [K04684]
* RPS6KB2 (125147134): ribosomal protein S6 kinase beta-2 isoform X1 [K04688; EC 2.7.11.1]
* RPS6KB1 (125151143): ribosomal protein S6 kinase beta-1 isoform X1 [K04688; EC 2.7.11.1]
* PDGFRB (125166177): platelet-derived growth factor receptor beta isoform X1 [K05089; EC 2.7.10.1]
* PDGFD (125146630): platelet-derived growth factor D isoform X1 [K05450]
* PDGFC (125164369): platelet-derived growth factor C isoform X1 [K05450]
* WAS (125157822): actin nucleation-promoting factor WAS isoform X1 [K05747]
* WASF2 (125172417): actin-binding protein WASF2 [K05748]
* WASF1 (125165642): actin-binding protein WASF1 isoform X1 [K05753]
* WASF3 (125167408): actin-binding protein WASF3 isoform X1 [K06083]
* LYPLA1 (125156593): acyl-protein thioesterase 1 [K06128; EC 3.1.1.5]
* PDPK1 (125153912): 3-phosphoinositide-dependent protein kinase 1 isoform X1 [K06276; EC 2.7.11.1]
* SLC44A1 (125150571): choline transporter-like protein 1 isoform X1 [K06515]
* MTOR (125172574): serine/threonine-protein kinase mTOR isoform X1 [K07203; EC 2.7.11.1]
* EIF4EBP1 (125164115): eukaryotic translation initiation factor 4E-binding protein 1 [K07205]
* TSC1 (125150812): hamartin isoform X1 [K07206]
* TSC2 (125154230): tuberin isoform X1 [K07207]
* RHEB (125157619): GTP-binding protein Rheb [K07208]
* KRAS (125170295): GTPase KRas [K07827]
* NRAS (125171937): GTPase NRas [K07828]
* RAC2 (125170706): ras-related C3 botulinum toxin substrate 2 isoform X1 [K07860]
* RAC3 (125151943): ras-related C3 botulinum toxin substrate 3 isoform X1 [K07861]
* SLC22A1 (125165398): solute carrier family 22 member 1 [K08198]
* 125166130: solute carrier family 22 member 2 isoform X1 [K08199]
* SLC22A3 (125165489): solute carrier family 22 member 3 isoform X1 [K08200]
* SLC22A5 (125160810): organic cation/carnitine transporter 2 isoform X1 [K08202]
* SLC22A4 (125176765): solute carrier family 22 member 4 isoform X1 [K08202]
* HIF1A (125167832): hypoxia-inducible factor 1-alpha [K08268]
* RALGDS (125150456): ral guanine nucleotide dissociation stimulator isoform X1 [K08732]
* 125162371: ral guanine nucleotide dissociation stimulator-like [K08732]
* CHKB (125170237): choline/ethanolamine kinase [K14156; EC 2.7.1.32, 2.7.1.82]
* CHKA (125176260): choline kinase alpha isoform X1 [K14156; EC 2.7.1.32, 2.7.1.82]
* SLC5A7 (125162664): high affinity choline transporter 1 [K14387]
* SLC44A3 (125172113): choline transporter-like protein 3 [K15282]
* SLC44A2 (125160308): choline transporter-like protein 2 isoform X1 [K15377]
* SLC44A4 (125165898): choline transporter-like protein 4 isoform X1 [K15377]
* SLC44A5 (125174038): choline transporter-like protein 5 isoform X1 [K15377]
* PLA2G4A (125155750): cytosolic phospholipase A2 [K16342; EC 3.1.1.4]
* PLA2G4E (125167867): cytosolic phospholipase A2 epsilon [K16342; EC 3.1.1.4]
* PLA2G4F (125168236): cytosolic phospholipase A2 zeta [K16342; EC 3.1.1.4]
* PLA2G4D (125168350): cytosolic phospholipase A2 delta [K16342; EC 3.1.1.4]
* PDGFB (125170976): platelet-derived growth factor subunit B isoform X1 [K17386]
* GPCPD1 (125161832): glycerophosphocholine phosphodiesterase GPCPD1 isoform X1 [K18695; EC 3.1.4.2]
* PRKCB (125154310): protein kinase C beta type isoform X1 [K19662; EC 2.7.11.13]
* PRKCG (125153700): protein kinase C gamma type isoform X1 [K19663; EC 2.7.11.13]

This pathway is Choline metabolism in cancer - Prionailurus viverrinus (fishing cat).
KEGG pathway pviv05231
Class: Human Diseases > Cancer: overview

Abnormal choline metabolism is emerging as a metabolic hallmark that is associated with oncogenesis and tumour progression. Following transformation, oncogenic signalling via pathways such as the RAS and PI3K-AKT pathways, and transcription factors associated with oncogenesis such as hypoxia-inducible factor 1 (HIF1) mediate overexpression and activation of choline cycle enzymes, which causes increased levels of choline-containing precursors and breakdown products of membrane phospholipids. These products of choline phospholipid metabolism, such as phosphocholine (PCho), diacylglycerol (DAG) and phosphatidic acid, may function as second messengers that are essential for the mitogenic activity of growth factors, particularly in the activation of the ras-raf-1-MAPK cascade and protein kinase C pathway.
